Alanine, aspartate and glutamate metabolism - Tsukamurella paurometabola
KEGG pathway tpr00250
Organism: Tsukamurella paurometabola (Prokaryotes > Bacteria > Actinomycetota > Tsukamurella)
Derived from the reference map by orthology, which does not show that the pathway is active here.
Class: Metabolism > Amino acid metabolism

[GABA (gamma-Aminobutyrate) shunt (module M00027, complete in this genome)]
1) L-Glutamate => 4-Aminobutanoate. L-Glutamate <=> 4-Aminobutanoate + CO2 (R00261, EC 4.1.1.15). Catalysed by glutamate decarboxylase: Tpau_1616.
2) 4-Aminobutanoate <=> Succinate semialdehyde. 4-Aminobutanoate + 2-Oxoglutarate <=> Succinate semialdehyde + L-Glutamate (R01648, EC 2.6.1.19). Catalysed by 4-aminobutyrate aminotransferase / (S)-3-amino-2-methylpropionate transaminase / 5-aminovalerate transaminase: Tpau_1308.
3) Succinate semialdehyde => Succinate. Succinate semialdehyde + NAD+ + H2O <=> Succinate + NADH + H+ (R00713, EC 1.2.1.16). Catalysed by succinate-semialdehyde dehydrogenase / glutarate-semialdehyde dehydrogenase: Tpau_4111, Tpau_1103, Tpau_3337, Tpau_0115, Tpau_1309. Alternatively: Succinate semialdehyde + NADP+ + H2O <=> Succinate + NADPH + H+ (R00714, EC 1.2.1.16, 1.2.1.79). Catalysed by succinate-semialdehyde dehydrogenase / glutarate-semialdehyde dehydrogenase: Tpau_4111, Tpau_1103, Tpau_3337, Tpau_0115, Tpau_1309.

[Further reactions]
* L-Glutamate <=> Ammonia + 2-Oxoglutarate. L-Glutamate + NAD+ + H2O <=> 2-Oxoglutarate + Ammonia + NADH + H+ (R00243, EC 1.4.1.2). Catalysed by glutamate dehydrogenase: Tpau_1385.
* L-Glutamate <=> Ammonia + 2-Oxoglutarate. L-Glutamate + NADP+ + H2O <=> 2-Oxoglutarate + Ammonia + NADPH + H+ (R00248, EC 1.4.1.13). Catalysed by glutamate synthase (NADPH) large chain: Tpau_0107; glutamate synthase (NADPH) small chain: Tpau_0108.
* L-Glutamine + 2-Oxoglutarate => L-Glutamate. 2 L-Glutamate + NADP+ <=> L-Glutamine + 2-Oxoglutarate + NADPH + H+ (R00114, EC 1.4.1.13). Catalysed by glutamate synthase (NADPH) large chain: Tpau_0107; glutamate synthase (NADPH) small chain: Tpau_0108.
* L-Glutamate => L-Glutamine. ATP + L-Glutamate + Ammonia <=> ADP + Orthophosphate + L-Glutamine (R00253, EC 6.3.1.2). Catalysed by glutamine synthetase: Tpau_1497, Tpau_1510, Tpau_2888.
* L-Glutamine => Ammonia + L-Glutamate. L-Glutamine + H2O <=> L-Glutamate + Ammonia (R00256, EC 3.5.1.2, 6.3.5.5). Catalysed by glutaminase: Tpau_0446; carbamoyl-phosphate synthase large subunit: Tpau_2581; carbamoyl-phosphate synthase small subunit: Tpau_2582; phosphoribosylformylglycinamidine synthase subunit PurQ / glutaminase: Tpau_3613.
* L-Glutamine => Carbamoyl phosphate. 2 ATP + L-Glutamine + HCO3- + H2O <=> 2 ADP + Orthophosphate + L-Glutamate + Carbamoyl phosphate (R00575, EC 6.3.5.5). Catalysed by carbamoyl-phosphate synthase large subunit: Tpau_2581; carbamoyl-phosphate synthase small subunit: Tpau_2582.
* L-Glutamine => D-Glucosamine 6-phosphate. L-Glutamine + D-Fructose 6-phosphate <=> L-Glutamate + D-Glucosamine 6-phosphate (R00768, EC 2.6.1.16). Catalysed by glutamine---fructose-6-phosphate transaminase (isomerizing): Tpau_4110.
* L-Glutamine => 5-Phosphoribosylamine. 5-Phosphoribosylamine + Diphosphate + L-Glutamate <=> L-Glutamine + 5-Phospho-alpha-D-ribose 1-diphosphate + H2O (R01072, EC 2.4.2.14). Catalysed by amidophosphoribosyltransferase: Tpau_3576.
* (S)-1-Pyrroline-5-carboxylate <=> L-Glutamate. (S)-1-Pyrroline-5-carboxylate + NAD+ + 2 H2O <=> L-Glutamate + NADH + H+ (R00707, EC 1.2.1.88). Catalysed by RHH-type transcriptional regulator, proline utilization regulon repressor / proline dehydrogenase / delta 1-pyrroline-5-carboxylate dehydrogenase: Tpau_4229.
* (S)-1-Pyrroline-5-carboxylate <=> L-Glutamate. (S)-1-Pyrroline-5-carboxylate + NADP+ + 2 H2O <=> L-Glutamate + NADPH + H+ (R00708, EC 1.2.1.88). Catalysed by RHH-type transcriptional regulator, proline utilization regulon repressor / proline dehydrogenase / delta 1-pyrroline-5-carboxylate dehydrogenase: Tpau_4229.
* L-Alanine <=> Pyruvate. L-Alanine + 2-Oxoglutarate <=> Pyruvate + L-Glutamate (R00258, EC 2.6.1.2). Catalysed by alanine-synthesizing transaminase: Tpau_0461.
* Pyruvate => L-Alanine. L-Alanine + NAD+ + H2O <=> Pyruvate + Ammonia + NADH + H+ (R00396, EC 1.4.1.1). Catalysed by alanine dehydrogenase: Tpau_1743.
* L-Aspartate => Oxaloacetate. L-Aspartate + H2O + Oxygen <=> Oxaloacetate + Ammonia + Hydrogen peroxide (R00357, EC 1.4.3.16). Catalysed by L-aspartate oxidase: Tpau_2011.
* L-Asparagine => L-Aspartate. L-Asparagine + H2O <=> L-Aspartate + Ammonia (R00485, EC 3.5.1.1). Catalysed by L-asparaginase: Tpau_2631.
* L-Aspartate => Fumarate. L-Aspartate <=> Fumarate + Ammonia (R00490, EC 4.3.1.1). Catalysed by aspartate ammonia-lyase: Tpau_0356.
* L-Aspartate <=> L-Asparagine. ATP + L-Aspartate + L-Glutamine + H2O <=> AMP + Diphosphate + L-Asparagine + L-Glutamate (R00578, EC 6.3.5.4). Catalysed by asparagine synthase (glutamine-hydrolysing): Tpau_1536.
* L-Aspartate => N6-(1,2-Dicarboxyethyl)-AMP. GTP + IMP + L-Aspartate <=> GDP + Orthophosphate + N6-(1,2-Dicarboxyethyl)-AMP (R01135, EC 6.3.4.4). Catalysed by adenylosuccinate synthase: Tpau_0517.
* N6-(1,2-Dicarboxyethyl)-AMP => Fumarate. N6-(1,2-Dicarboxyethyl)-AMP <=> Fumarate + AMP (R01083, EC 4.3.2.2). Catalysed by adenylosuccinate lyase: Tpau_3624.
* L-Aspartate => N-Carbamoyl-L-aspartate. Carbamoyl phosphate + L-Aspartate <=> Orthophosphate + N-Carbamoyl-L-aspartate (R01397, EC 2.1.3.2). Catalysed by aspartate carbamoyltransferase catalytic subunit: Tpau_2585.
* L-Aspartate => N-(L-Arginino)succinate. ATP + L-Citrulline + L-Aspartate <=> AMP + Diphosphate + N-(L-Arginino)succinate (R01954, EC 6.3.4.5). Catalysed by argininosuccinate synthase: Tpau_2397.
* N-(L-Arginino)succinate => Fumarate. N-(L-Arginino)succinate <=> Fumarate + L-Arginine (R01086, EC 4.3.2.1). Catalysed by argininosuccinate lyase: Tpau_2396.

[Compounds on the reference map, across all species]
Ammonia; Pyruvate; L-Glutamate; 2-Oxoglutarate; Oxaloacetate; L-Alanine; Succinate; L-Aspartate; L-Glutamine; Fumarate; L-Asparagine; Citrate; Carbamoyl phosphate; Succinate semialdehyde; 4-Aminobutanoate; D-Glucosamine 6-phosphate; D-Aspartate; N-Carbamoyl-L-aspartate; 2-Oxoglutaramate; N-Acetyl-L-aspartate; 2-Oxosuccinamate; 5-Phosphoribosylamine; N-(L-Arginino)succinate; N6-(1,2-Dicarboxyethyl)-AMP; (S)-1-Pyrroline-5-carboxylate; N-Acetylaspartylglutamate; beta-Citryl-L-glutamate; N-Acetylaspartylglutamylglutamate

[Modules complete in this genome]
* GABA (gamma-Aminobutyrate) shunt (M00027)

[Related pathways]
* Glycolysis / Gluconeogenesis; Citrate cycle (TCA cycle); Arginine biosynthesis; Purine metabolism; Pyrimidine metabolism; Glycine, serine and threonine metabolism; Monobactam biosynthesis; Lysine biosynthesis; Arginine and proline metabolism; Histidine metabolism; beta-Alanine metabolism; Cyanoamino acid metabolism; D-Amino acid metabolism; Glutathione metabolism; Amino sugar and nucleotide sugar metabolism; Pyruvate metabolism; Glyoxylate and dicarboxylate metabolism; Butanoate metabolism; C5-Branched dibasic acid metabolism; Nicotinate and nicotinamide metabolism; Pantothenate and CoA biosynthesis; Porphyrin metabolism; Nitrogen metabolism
